Menaquinone biosynthesis in Enterovirga rhinocerotis

Class: Quinol/quinone metabolism. Proteins placed by automatic annotation (unreviewed entries).

Sub-pathway: menaquinol from 1,4-dihydroxy-2-naphthoate
Step 2 of 2: demethylmenaquinone methyltransferase (EC 2.1.1.163); 2-methoxy-6-polyprenyl-1,4-benzoquinol methylase (EC 2.1.1.201). Genes: ubiE (EV668_4359, A0A4V3DX43)
  a 2-demethylmenaquinol + S-adenosyl-L-methionine = a menaquinol + S-adenosyl-L-homocysteine + H(+) [RHEA:42640]
  a 2-methoxy-6-(all-trans-polyprenyl)benzene-1,4-diol + S-adenosyl-L-methionine = a 5-methoxy-2-methyl-3-(all-trans-polyprenyl)benzene-1,4-diol + S-adenosyl-L-homocysteine + H(+) [RHEA:28286]
